Fructose and mannose metabolism in Brachybacterium paraconglomeratum LC44
Subsystem of AGORA2 Brachybacterium paraconglomeratum LC44, a genome-scale metabolic model of Brachybacterium paraconglomeratum LC44, version 2.01. It holds 18 reactions and 20 genes.

1. Fucokinase (FK), EC 2.7.1.52
   ATP + L-fucose → ADP + L-Fucose 1-phosphate + proton  (cytosol)
   Genes: g.23654.CDS.1928

2. Hexokinase (D-Mannose:ATP) (HEX4), EC 2.7.1.1, 2.7.1.7
   ATP + D-Mannose → ADP + proton + D-Mannose 6-phosphate  (cytosol)

3. Mannose-6-Phosphate Isomerase (MAN6PI), EC 5.3.1.8
   D-Mannose 6-phosphate ⇌ D-Fructose 6-phosphate  (cytosol)
   Genes: g.23654.CDS.1150

4. D-Fructose-6-phosphate D-erythrose-4-phosphate-lyase (F6PE4PL), EC 4.1.2.22
   D-Fructose 6-phosphate + hydrogenphosphate → Acetyl phosphate + D-Erythrose 4-phosphate + Water  (cytosol)
   Genes: g.23654.CDS.1546

5. mannitol-1-phosphate 5-dehydrogenase (M1PD), EC 1.1.1.17
   D-Mannitol 1-phosphate + Nicotinamide adenine dinucleotide ⇌ D-Fructose 6-phosphate + proton + Nicotinamide adenine dinucleotide - reduced  (cytosol)
   Genes: g.23654.CDS.347 or g.23654.CDS.347

6. Phosphomannomutase (PMANM), EC 5.4.2.8
   D-Mannose 1-phosphate ⇌ D-Mannose 6-phosphate  (cytosol)
   Genes: g.23654.CDS.478 or g.23654.CDS.711

7. Mannose-1-Phosphate Guanylyltransferase (GDP) (MAN1PT2), EC 2.7.7.22
   GDP + proton + D-Mannose 1-phosphate → GDP-alpha-D-mannose(2-) + hydrogenphosphate  (cytosol)
   Genes: g.23654.CDS.334 or g.23654.CDS.334

8. Alpha-galactosidase (EC 3.2.1.22) (MANA4)
   Water + mannotriose (beta-1,4) ⇌ D-Galactose + Melibiose  (cytosol)
   Genes: g.23654.CDS.3276 or g.23654.CDS.997

9. D-mannitol dehydrogenase (MANAD_D), EC 1.1.1.67, 1.1.1.11
   D-Mannitol + Nicotinamide adenine dinucleotide ⇌ D-Fructose + proton + Nicotinamide adenine dinucleotide - reduced  (cytosol)
   Genes: g.23654.CDS.590

10. Hexokinase (D-Fructose:ATP) (HEX7), EC 2.7.1.1, 2.7.1.4
   ATP + D-Fructose → ADP + D-Fructose 6-phosphate + proton  (cytosol)

11. Ketohexokinase (KHK), EC 2.7.1.3
   ATP + D-Fructose → ADP + D-Fructose 1-phosphate + proton  (cytosol)
   Genes: g.23654.CDS.1476 or g.23654.CDS.391

12. D-Fructose 1-Phosphate D-Glyceraldehyde-3-Phosphate-Lyase (FBA2), EC 4.1.2.13
   D-Fructose 1-phosphate ⇌ Dihydroxyacetone phosphate + D-Glyceraldehyde  (cytosol)
   Genes: g.23654.CDS.689

13. Rhamnulose-1-phosphate aldolase (RMPA), EC 4.1.2.19
   L-Rhamnulose 1-phosphate ⇌ Dihydroxyacetone phosphate + (S)-lactaldehyde  (cytosol)
   Genes: (g.23654.CDS.770 and g.23654.CDS.770) or g.23654.CDS.1546

14. Triokinase (TRIOK), EC 2.7.1.28
   ATP + D-Glyceraldehyde → ADP + Glyceraldehyde 3-phosphate + proton  (cytosol)
   Genes: g.23654.CDS.592

15. xylose isomerase (XYLI2), EC 5.3.1.5
   D-glucose ⇌ D-Fructose  (cytosol)
   Genes: g.23654.CDS.2238 or g.23654.CDS.2569

16. L-rhamnose isomerase (RMI), EC 5.3.1.14
   L-Rhamnose ⇌ L-Rhamnulose  (cytosol)
   Genes: g.23654.CDS.286 or g.23654.CDS.286

17. rhamnulokinase (RMK), EC 2.7.1.5
   ATP + L-Rhamnulose → ADP + proton + L-Rhamnulose 1-phosphate  (cytosol)
   Genes: g.23654.CDS.192

18. D-Sorbitol Dehydrogenase (D-Fructose Producing) (SBTD_D2), EC 1.1.1.14, 1.1.1.15
   Nicotinamide adenine dinucleotide + D-glucitol → D-Fructose + proton + Nicotinamide adenine dinucleotide - reduced  (cytosol)
   Genes: g.23654.CDS.699